DTDP-L-rhamnose biosynthesis in Homoserinimonas aerilata

Class: Carbohydrate biosynthesis. Proteins placed by automatic annotation (unreviewed entries).

Other members. Genes: FB562_1761 (A0A542YKP0)
